16S rRNA modification in Salinivirga cyanobacteriivorans L21-Spi-D4

Genome GCF_001443605.1 (Bacteroidota); 9 of 16 orthologous groups present.

- RsmA, 16S rRNA A1518 and A1519 N6-dimethyltransferase RsmA/KsgA/DIM1 (COG0030; EC 2.1.1.182): L21SP5_RS05285 (WP_057952242.1, 251 aa)
  adenosine(1518)/adenosine(1519) in 16S rRNA + 4 S-adenosyl-L-methionine = N(6)-dimethyladenosine(1518)/N(6)-dimethyladenosine(1519) in 16S rRNA + 4 S-adenosyl-L-homocysteine + 4 H(+)
- RsmD, 16S rRNA G966 N2-methylase RsmD (COG0742; EC 2.1.1.171): L21SP5_RS04110 (WP_057952031.1, 180 aa)
  guanosine(966) in 16S rRNA + S-adenosyl-L-methionine = N(2)-methylguanosine(966) in 16S rRNA + S-adenosyl-L-homocysteine + H(+)
- RsmE, 16S rRNA U1498 N3-methylase RsmE (COG1385; EC 2.1.1.193): L21SP5_RS00170 (WP_057951355.1, 237 aa)
  uridine(1498) in 16S rRNA + S-adenosyl-L-methionine = N(3)-methyluridine(1498) in 16S rRNA + S-adenosyl-L-homocysteine + H(+)
- RsmG, 16S rRNA G527 N7-methylase RsmG (COG0357; EC 2.1.1.170): L21SP5_RS04505 (WP_057952103.1, 207 aa)
  guanosine(527) in 16S rRNA + S-adenosyl-L-methionine = N(7)-methylguanosine(527) in 16S rRNA + S-adenosyl-L-homocysteine
- RmsH, 16S rRNA C1402 N4-methylase RsmH (COG0275; EC 2.1.1.199): L21SP5_RS07465 (WP_057952641.1, 299 aa)
  cytidine(1402) in 16S rRNA + S-adenosyl-L-methionine = N(4)-methylcytidine(1402) in 16S rRNA + S-adenosyl-L-homocysteine + H(+)
- RsmI, 16S rRNA C1402 (ribose-2'-O) methylase RsmI (COG0313; EC 2.1.1.198): L21SP5_RS07195 (WP_057952593.1, 235 aa), L21SP5_RS12970 (WP_057953647.1, 222 aa)
  cytidine(1402) in 16S rRNA + S-adenosyl-L-methionine = 2'-O-methylcytidine(1402) in 16S rRNA + S-adenosyl-L-homocysteine + H(+)
- RimM, 16S rRNA maturation factor RimM (COG0806): L21SP5_RS12255 (WP_057953515.1, 171 aa)
- RsuA, 16S rRNA U516 or 23S rRNA U2605 pseudouridylate synthase RsuA (COG1187; EC 5.4.99.19): L21SP5_RS01535 (WP_237214943.1, 268 aa)
  uridine(516) in 16S rRNA = pseudouridine(516) in 16S rRNA
- YbeY, 16S rRNA maturation RNase YbeY (COG0319): L21SP5_RS10115 (WP_057953130.1, 144 aa)
Not found in this genome: RsmB (COG0144), RsmC (COG2813), IMP4 (COG2136), Nop10 (COG2260), Tsr3 (COG2042), GAR1 (COG3277), RlmE (COG0293)
